Organism: Bartonella koehlerae C-29. Proteins placed by automatic annotation (unreviewed entries).

Sub-pathway: (R)-pantoate from 3-methyl-2-oxobutanoate
Step 1 of 2: 3-methyl-2-oxobutanoate hydroxymethyltransferase (EC 2.1.2.11). Genes: panB (O9A_00729, A0A067W6Q3)
  (6R)-5,10-methylene-5,6,7,8-tetrahydrofolate + 3-methyl-2-oxobutanoate + H2O = 2-dehydropantoate + (6S)-5,6,7,8-tetrahydrofolate [RHEA:11824]

Sub-pathway: (R)-pantothenate from (R)-pantoate and beta-alanine
Step 1 of 1: pantoate--beta-alanine ligase (AMP-forming) (EC 6.3.2.1). Genes: panC (O9A_00728, A0A067WF52)
  (R)-pantoate + beta-alanine + ATP = (R)-pantothenate + AMP + diphosphate + H(+) [RHEA:10912]

Pathway: (R)-pantothenate biosynthesis (cofactor biosynthesis) in Bartonella koehlerae C-29.
